# Xylene degradation - Thermodesulfobium acidiphilum
KEGG pathway taci00622
Organism: Thermodesulfobium acidiphilum (Prokaryotes > Bacteria > Thermodesulfobiota > Thermodesulfobium)
Projected from a reference pathway through KEGG orthologs, so not all of it need apply to this organism.
Only part of this genome's gene assignments is listed here.
Class: Metabolism > Xenobiotics biodegradation and metabolism

Reactions
- 2-Hydroxy-5-methyl-cis,cis-muconate <=> 2-Oxo-5-methyl-cis-muconate (R05389, EC 5.3.2.6). Catalysed by 4-oxalocrotonate tautomerase: TDSAC_1255.
